A KEGG organism pathway
Organism: Prevotella bivia (Prokaryotes > Bacteria > Bacteroidota > Prevotella)
The steps and any description are KEGG's general ones. This genome's genes are matched to them by orthology.

## Reactions
Glutathione => Glutathione disulfide. Hydrogen peroxide + 2 Glutathione <=> Glutathione disulfide + 2 H2O (R00274, EC 1.11.1.9). Catalysed by glutathione peroxidase: QP022_02330, QP022_03550, QP022_07065.
Cys-Gly => Glycine + L-Cysteine. Cys-Gly + H2O <=> L-Cysteine + Glycine (R00899, EC 3.4.13.-). Catalysed by dipeptidase D: QP022_01365, QP022_06285.
R-S-Cysteinylglycine => S-Substituted L-cysteine + Glycine. R-S-Cysteinylglycine + H2O <=> S-Substituted L-cysteine + Glycine (R04951, EC 3.4.13.-). Catalysed by dipeptidase D: QP022_01365, QP022_06285.
NADP+ => NADPH. Isocitrate + NADP+ <=> 2-Oxoglutarate + CO2 + NADPH + H+ (R00267, EC 1.1.1.42). Catalysed by isocitrate dehydrogenase: QP022_01165.

This pathway is Glutathione metabolism - Prevotella bivia.
KEGG pathway pbiv00480
Class: Metabolism > Metabolism of other amino acids
